Protein biosynthesis > ribosome biogenesis > large ribosomal subunit (LSU) > LSU processome > pre-60S ribosomal subunit nuclear assembly > regulatory GTPase (NUG1/NSN1)
Lotus japonicus, MapMan bin assignment (MapMan store resource 543)

Identifier: 17.1.2.2.1.9
Parent bin: Protein biosynthesis > ribosome biogenesis > large ribosomal subunit (LSU) > LSU processome > pre-60S ribosomal subunit nuclear assembly

Genes assigned to this bin (2):
- lotjagi5g1v0045600
- lotjagi6g1v0178700
